# Sulfur metabolism - Staphylococcus casei
KEGG pathway scaq00920
Organism: Staphylococcus casei (Prokaryotes > Bacteria > Bacilli > Staphylococcus)
Derived from the reference map by orthology, which does not show that the pathway is active here.
Class: Metabolism > Energy metabolism

Sulfur is an essential element for life and the metabolism of organic sulfur compounds plays an important role in the global sulfur cycle. Sulfur occurs in various oxidation states ranging from +6 in sulfate to -2 in sulfide (H2S). Sulfate reduction can occur in both an energy consuming assimilatory pathway and an energy producing dissimilatory pathway. The assimilatory pathway, which is found in a wide range of organisms, produces reduced sulfur compounds for the biosynthesis of S-containing amino acids and does not lead to direct excretion of sulfide. In the dissimilatory pathway, which is restricted to obligatory anaerobic bacterial and archaeal lineages, sulfate (or sulfur) is the terminal electron acceptor of the respiratory chain producing large quantities of inorganic sulfide. Both pathways start from the activation of sulfate by reaction with ATP to form adenylyl sulfate (APS). In the assimilatory pathway APS is converted to 3'-phosphoadenylyl sulfate (PAPS) and then reduced to sulfite, and sulfite is further reduced to sulfide by the assimilatory sulfite reductase. In the dissimilatory pathway APS is directly reduced to sulfite, and sulfite is further reduced to sulfide by the dissimilatory sulfite reductase. The capacity for oxidation of sulfur is quite widespread among bacteria and archaea, comprising phototrophs and chemolithoautotrophs. The SOX (sulfur-oxidation) system is a well-known sulfur oxidation pathway and is found in both photosynthetic and non-photosynthetic sulfur-oxidizing bacteria. Green sulfur bacteria and purple sulfur bacteria carry out anoxygenic photosynthesis with reduced sulfur compounds such as sulfide and elemental sulfur, as well as thiosulfate (in some species with the SOX system), as the electron donor for photoautotrophic growth. In some chemolithoautotrophic sulfur oxidizers (such as Thiobacillus denitrificans), it has been suggested that dissimilatory sulfur reduction enzymes operate in the reverse direction, forming a sulfur oxidation pathway from sulfite to APS and then to sulfate.

## Assimilatory sulfate reduction, sulfate => H2S (module M00176, complete in this genome)
1. Sulfate <=> Adenylyl sulfate. ATP + Sulfate <=> Diphosphate + Adenylyl sulfate (R00529, EC 2.7.7.4). Catalysed by sulfate adenylyltransferase: sat (QMO72_12760).
2. Adenylyl sulfate => 3'-Phosphoadenylyl sulfate. ATP + Adenylyl sulfate <=> ADP + 3'-Phosphoadenylyl sulfate (R00509, EC 2.7.1.25). Catalysed by adenylylsulfate kinase: cysC (QMO72_12755).
3. 3'-Phosphoadenylyl sulfate => Sulfite. Thioredoxin + 3'-Phosphoadenylyl sulfate <=> Thioredoxin disulfide + Sulfite + Adenosine 3',5'-bisphosphate (R02021, EC 1.8.4.8). Catalysed by phosphoadenosine phosphosulfate reductase: QMO72_12795.
4. Sulfite <=> Hydrogen sulfide. Hydrogen sulfide + 3 NADP+ + 3 H2O <=> Sulfite + 3 NADPH + 3 H+ (R00858, EC 1.8.1.2). Catalysed by sulfite reductase (NADPH) flavoprotein alpha-component: QMO72_12790, QMO72_12835; sulfite reductase (NADPH) hemoprotein beta-component: QMO72_12785.

## Cysteine biosynthesis, serine => cysteine (module M00021, complete in this genome)
1. L-Serine => O-Acetyl-L-serine. L-Serine + Acetyl-CoA <=> O-Acetyl-L-serine + CoA (R00586, EC 2.3.1.30). Catalysed by serine O-acetyltransferase: cysE (QMO72_11780).
2. O-Acetyl-L-serine + Hydrogen sulfide => L-Cysteine. O-Acetyl-L-serine + Hydrogen sulfide <=> L-Cysteine + Acetate (R00897, EC 2.5.1.47). Catalysed by cysteine synthase: cysK (QMO72_11940).

## Further reactions
* 3'-Phosphoadenylyl sulfate => Adenylyl sulfate. 3'-Phosphoadenylyl sulfate + H2O <=> Adenylyl sulfate + Orthophosphate (R00508, EC 3.1.3.7). Catalysed by bifunctional oligoribonuclease and PAP phosphatase NrnA: QMO72_06045.
* O-Succinyl-L-homoserine + Hydrogen sulfide => Succinate + L-Homocysteine. O-Succinyl-L-homoserine + Hydrogen sulfide <=> L-Homocysteine + Succinate (R01288, EC 2.5.1.48). Catalysed by cystathionine gamma-synthase: QMO72_12810.
* L-Homocysteine => Hydrogen sulfide. L-Homocysteine + H2O <=> Hydrogen sulfide + Ammonia + 2-Oxobutanoate (R01283, EC 4.4.1.2). Catalysed by cystathionine gamma-lyase / homocysteine desulfhydrase: QMO72_01560.
* L-Homoserine => O-Succinyl-L-homoserine. Succinyl-CoA + L-Homoserine <=> CoA + O-Succinyl-L-homoserine (R01777, EC 2.3.1.46). Catalysed by homoserine O-acetyltransferase/O-succinyltransferase: QMO72_00060.
* Alkanesulfonate => Sulfite. Alkanesulfonate + Reduced FMN + Oxygen <=> Aldehyde + FMN + Sulfite + H2O (R07210, EC 1.14.14.5). Catalysed by FMN reductase: ssuE (QMO72_01420).
* Methanesulfonic acid => Sulfite. Methanesulfonic acid + Reduced FMN + Oxygen <=> FMN + Sulfite + H2O + Formaldehyde (R10206, EC 1.14.14.34, 1.14.14.5). Catalysed by FMN reductase: ssuE.

## Modules complete in this genome
* Cysteine biosynthesis, serine => cysteine (M00021)
* Assimilatory sulfate reduction, sulfate => H2S (M00176)
